Fluorobenzoate degradation - Shewanella psychrophila
KEGG pathway spsw00364
Organism: Shewanella psychrophila (Prokaryotes > Bacteria > other Gammaproteobacteria > Shewanella)
The steps and any description are KEGG's general ones. This genome's genes are matched to them by orthology.
Class: Metabolism > Xenobiotics biodegradation and metabolism

## Reactions
* 5-Fluoromuconolactone => 2-Maleylacetate. 5-Fluoromuconolactone + H2O <=> 2-Maleylacetate + Hydrofluoric acid (R08120, EC 3.1.1.45). Catalysed by carboxymethylenebutenolidase: Sps_04932.
* 4-Fluoromuconolactone => 2-Maleylacetate. 4-Fluoromuconolactone + H2O <=> 2-Maleylacetate + Hydrofluoric acid (R08121, EC 3.1.1.45). Catalysed by carboxymethylenebutenolidase: Sps_04932.
